Organism: Oryza sativa Japonica Group

Ligands in cell-cell communication lists:
Os08g0529800: listed by PlantPhoneDB; from orthologs

Receptor: Os07g0190650